Protein glycosylation in Ogataea parapolymorpha DL-1

Class: Protein modification. Proteins placed by automatic annotation (unreviewed entries).

Member: UDP-N-acetylglucosamine--dolichyl-phosphate N-acetylglucosaminephosphotransferase (EC 2.7.8.15). Genes: HPODL_03930 (W1QCK8)
  a di-trans,poly-cis-dolichyl phosphate + UDP-N-acetyl-alpha-D-glucosamine = an N-acetyl-alpha-D-glucosaminyl-diphospho-di-trans,poly-cis-dolichol + UMP [RHEA:13289]
Member: dolichyl-phosphate-mannose--protein mannosyltransferase (EC 2.4.1.109). Genes: HPODL_01665 (W1Q9Q4), HPODL_01267 (W1QBU4)
  a di-trans,poly-cis-dolichyl beta-D-mannosyl phosphate + L-seryl-[protein] = 3-O-(alpha-D-mannosyl)-L-seryl-[protein] + a di-trans,poly-cis-dolichyl phosphate + H(+) [RHEA:17377]
  a di-trans,poly-cis-dolichyl beta-D-mannosyl phosphate + L-threonyl-[protein] = 3-O-(alpha-D-mannosyl)-L-threonyl-[protein] + a di-trans,poly-cis-dolichyl phosphate + H(+) [RHEA:53396]
Member: dolichyl-phosphate beta-D-mannosyltransferase (EC 2.4.1.83). Genes: HPODL_00420 (W1QJ61)
  a di-trans,poly-cis-dolichyl phosphate + GDP-alpha-D-mannose = a di-trans,poly-cis-dolichyl beta-D-mannosyl phosphate + GDP [RHEA:21184]
Member: dolichyl-diphosphooligosaccharide--protein glycotransferase (EC 2.4.99.18). Genes: HPODL_03441 (W1QGT8)
  a di-trans,poly-cis-dolichyl diphosphooligosaccharide + L-asparaginyl-[protein] = N(4)-(oligosaccharide-(1->4)-N-acetyl-beta-D-glucosaminyl-(1->4)-N-acetyl-beta-D-glucosaminyl)-L-asparaginyl-[protein] + a di-trans,poly-cis-dolichyl diphosphate + H(+) [RHEA:22980]
Member: GDP-Man:Man2GlcNAc2-PP-dolichol alpha-1,6-mannosyltransferase (EC 2.4.1.257); GDP-Man:Man1GlcNAc2-PP-dolichol alpha-1,3-mannosyltransferase (EC 2.4.1.132). Genes: HPODL_04618 (W1QHL5)
  an alpha-D-Man-(1->3)-beta-D-Man-(1->4)-beta-D-GlcNAc-(1->4)-alpha-D-GlcNAc-diphospho-di-trans,poly-cis-dolichol + GDP-alpha-D-mannose = an alpha-D-Man-(1->3)-[alpha-D-Man-(1->6)]-beta-D-Man-(1->4)-beta-D-GlcNAc-(1->4)-alpha-D-GlcNAc-diphospho-di-trans,poly-cis-dolichol + GDP + H(+) [RHEA:29519]
  a beta-D-Man-(1->4)-beta-D-GlcNAc-(1->4)-alpha-D-GlcNAc-diphospho-di-trans,poly-cis-dolichol + GDP-alpha-D-mannose = an alpha-D-Man-(1->3)-beta-D-Man-(1->4)-beta-D-GlcNAc-(1->4)-alpha-D-GlcNAc-diphospho-di-trans,poly-cis-dolichol + GDP + H(+) [RHEA:29515]
Member: GDP-Man:Man3GlcNAc2-PP-dolichol alpha-1,2-mannosyltransferase (EC 2.4.1.131). Genes: HPODL_02132 (W1QKN0)
  an alpha-D-Man-(1->3)-[alpha-D-Man-(1->6)]-beta-D-Man-(1->4)-beta-D-GlcNAc-(1->4)-alpha-D-GlcNAc-diphospho-di-trans,poly-cis-dolichol + 2 GDP-alpha-D-mannose = an alpha-D-Man-(1->2)-alpha-D-Man-(1->2)-alpha-D-Man-(1->3)-[alpha-D-Man-(1->6)]-beta-D-Man-(1->4)-beta-D-GlcNAc-(1->4)-alpha-D-GlcNAc-diphospho-di-trans,poly-cis-dolichol + 2 GDP + 2 H(+) [RHEA:29523]
Member: dolichyl-P-Man:Man5GlcNAc2-PP-dolichol alpha-1,3-mannosyltransferase (EC 2.4.1.258). Genes: HPODL_04790 (W1QI94)
  an alpha-D-Man-(1->2)-alpha-D-Man-(1->2)-alpha-D-Man-(1->3)-[alpha-D-Man-(1->6)]-beta-D-Man-(1->4)-beta-D-GlcNAc-(1->4)-alpha-D-GlcNAc-diphospho-di-trans,poly-cis-dolichol + a di-trans,poly-cis-dolichyl beta-D-mannosyl phosphate = an alpha-D-Man-(1->2)-alpha-D-Man-(1->2)-alpha-D-Man-(1->3)-[alpha-D-Man-(1->3)-alpha-D-Man-(1->6)]-beta-D-Man-(1->4)-beta-D-GlcNAc-(1->4)-alpha-D-GlcNAc-diphospho-di-trans,poly-cis-dolichol + a di-trans,poly-cis-dolichyl phosphate + H(+) [RHEA:29527]
Member: dolichyl-P-Glc:Glc2Man9GlcNAc2-PP-dolichol alpha-1,2-glucosyltransferase (EC 2.4.1.256). Genes: HPODL_04758 (W1QI63)
  an alpha-D-Glc-(1->3)-alpha-D-Glc-(1->3)-alpha-D-Man-(1->2)-alpha-D-Man-(1->2)-alpha-D-Man-(1->3)-[alpha-D-Man-(1->2)-alpha-D-Man-(1->3)-[alpha-D-Man-(1->2)-alpha-D-Man-(1->6)]-alpha-D-Man-(1->6)]-beta-D-Man-(1->4)-beta-D-GlcNAc-(1->4)-alpha-D-GlcNAc-diphospho-di-trans,poly-cis-dolichol + a di-trans,poly-cis-dolichyl beta-D-glucosyl phosphate = a alpha-D-Glc-(1->2)-alpha-D-Glc-(1->3)-alpha-D-Glc-(1->3)-alpha-D-Man-(1->2)-alpha-D-Man-(1->2)-alpha-D-Man-(1->3)-[alpha-D-Man-(1->2)-alpha-D-Man-(1->3)-[alpha-D-Man-(1->2)-alpha-D-Man-(1->6)]-alpha-D-Man-(1->6)]-beta-D-Man-(1->4)-beta-D-GlcNAc-(1->4)-alpha-D-GlcNAc-diphospho-di-trans,poly-cis-dolichol + a di-trans,poly-cis-dolichyl phosphate + H(+) [RHEA:29543]
Member: dolichyl-P-Glc:Glc1Man9GlcNAc2-PP-dolichol alpha-1,3-glucosyltransferase (EC 2.4.1.265). Genes: HPODL_02599 (W1Q7Q7)
  an alpha-D-Glc-(1->3)-alpha-D-Man-(1->2)-alpha-D-Man-(1->2)-alpha-D-Man-(1->3)-[alpha-D-Man-(1->2)-alpha-D-Man-(1->3)-[alpha-D-Man-(1->2)-alpha-D-Man-(1->6)]-alpha-D-Man-(1->6)]-beta-D-Man-(1->4)-beta-D-GlcNAc-(1->4)-alpha-D-GlcNAc-diphospho-di-trans,poly-cis-dolichol + a di-trans,poly-cis-dolichyl beta-D-glucosyl phosphate = an alpha-D-Glc-(1->3)-alpha-D-Glc-(1->3)-alpha-D-Man-(1->2)-alpha-D-Man-(1->2)-alpha-D-Man-(1->3)-[alpha-D-Man-(1->2)-alpha-D-Man-(1->3)-[alpha-D-Man-(1->2)-alpha-D-Man-(1->6)]-alpha-D-Man-(1->6)]-beta-D-Man-(1->4)-beta-D-GlcNAc-(1->4)-alpha-D-GlcNAc-diphospho-di-trans,poly-cis-dolichol + a di-trans,poly-cis-dolichyl phosphate + H(+) [RHEA:31307]
Member: ditrans,polycis-polyprenyl diphosphate synthase [(2E,6E)-farnesyl diphosphate specific] (EC 2.5.1.87). Genes: HPODL_04778 (W1QLB3)
  n isopentenyl diphosphate + (2E,6E)-farnesyl diphosphate = a di-trans,poly-cis-polyprenyl diphosphate + n diphosphate [RHEA:53008]
Member: dolichyl-phosphate-mannose--protein mannosyltransferase (EC 2.4.1.109). Genes: HPODL_01615 (W1QB05), HPODL_00794 (W1QH29), HPODL_02303 (W1QLR3)
  a di-trans,poly-cis-dolichyl beta-D-mannosyl phosphate + L-threonyl-[protein] = 3-O-(alpha-D-mannosyl)-L-threonyl-[protein] + a di-trans,poly-cis-dolichyl phosphate + H(+) [RHEA:53396]
  a di-trans,poly-cis-dolichyl beta-D-mannosyl phosphate + L-seryl-[protein] = 3-O-(alpha-D-mannosyl)-L-seryl-[protein] + a di-trans,poly-cis-dolichyl phosphate + H(+) [RHEA:17377]
Other members. Genes: HPODL_05327 (W1Q7D7), HPODL_01121 (W1Q9E5), HPODL_01273 (W1Q9V4), HPODL_02885 (W1QA81), HPODL_03202 (W1QB37), HPODL_04285 (W1QCB9), HPODL_04505 (W1QEC7), HPODL_03967 (W1QEN1), HPODL_04499 (W1QG77), HPODL_02224 (W1QKS7)
